Peaxi162Scf00009g00023 targets (part 2 of 5)
Petunia axillaris, PlantRegMap

Method: promoter scan with the factor's binding motif, no further support

Genes with the motif in their promoter, continued:
Peaxi162Scf00066g00161, Peaxi162Scf00066g00202, Peaxi162Scf00066g00223, Peaxi162Scf00066g00224, Peaxi162Scf00066g00422, Peaxi162Scf00066g00524, Peaxi162Scf00066g00912, Peaxi162Scf00066g01134, Peaxi162Scf00066g01136, Peaxi162Scf00066g01320, Peaxi162Scf00066g01414, Peaxi162Scf00066g01516, Peaxi162Scf00066g01616, Peaxi162Scf00066g01630, Peaxi162Scf00066g01631, Peaxi162Scf00066g01714, Peaxi162Scf00066g01936, Peaxi162Scf00066t00141, Peaxi162Scf00067g00026, Peaxi162Scf00067g00254, Peaxi162Scf00067g00621, Peaxi162Scf00067g00626, Peaxi162Scf00067g01414, Peaxi162Scf00067g01811, Peaxi162Scf00067g01812,
Peaxi162Scf00067g02114, Peaxi162Scf00067g02422, Peaxi162Scf00067g02520, Peaxi162Scf00068g00034, Peaxi162Scf00068g00074, Peaxi162Scf00068g02521, Peaxi162Scf00069g00106, Peaxi162Scf00069g00185, Peaxi162Scf00069g00212, Peaxi162Scf00069g00611, Peaxi162Scf00069g01337, Peaxi162Scf00069g01724, Peaxi162Scf00069g01733, Peaxi162Scf00069g01839, Peaxi162Scf00069g01930, Peaxi162Scf00069g01936, Peaxi162Scf00069g02234, Peaxi162Scf00069g02244, Peaxi162Scf00070g00023, Peaxi162Scf00070g00045, Peaxi162Scf00070g00315, Peaxi162Scf00070g00610, Peaxi162Scf00071g00020, Peaxi162Scf00071g00073, Peaxi162Scf00071g00077,
Peaxi162Scf00071g00095, Peaxi162Scf00071g00172, Peaxi162Scf00071g00239, Peaxi162Scf00071g00315, Peaxi162Scf00071g00317, Peaxi162Scf00071g00319, Peaxi162Scf00071g00324, Peaxi162Scf00071g00438, Peaxi162Scf00071g00544, Peaxi162Scf00071g00712, Peaxi162Scf00071g00744, Peaxi162Scf00071g00745, Peaxi162Scf00071g00837, Peaxi162Scf00071g00913, Peaxi162Scf00071g01051, Peaxi162Scf00071g01140, Peaxi162Scf00071g01141, Peaxi162Scf00071g10138, Peaxi162Scf00072g00011, Peaxi162Scf00072g00024, Peaxi162Scf00072g00064, Peaxi162Scf00072g00074, Peaxi162Scf00072g00087, Peaxi162Scf00072g00233, Peaxi162Scf00072g00236,
Peaxi162Scf00073g00013, Peaxi162Scf00073g00056, Peaxi162Scf00073g00131, Peaxi162Scf00073g00223, Peaxi162Scf00073g00224, Peaxi162Scf00073g00227, Peaxi162Scf00073g00232, Peaxi162Scf00073g00236, Peaxi162Scf00073g00717, Peaxi162Scf00073g00718, Peaxi162Scf00073g01110, Peaxi162Scf00073g01324, Peaxi162Scf00073g01716, Peaxi162Scf00073g01825, Peaxi162Scf00073g02024, Peaxi162Scf00073g02030, Peaxi162Scf00073g02224, Peaxi162Scf00073g02225, Peaxi162Scf00073g02342, Peaxi162Scf00074g00017, Peaxi162Scf00074g00019, Peaxi162Scf00074g00056, Peaxi162Scf00074g00101, Peaxi162Scf00074g00106, Peaxi162Scf00074g00108,
Peaxi162Scf00074g00136, Peaxi162Scf00074g00138, Peaxi162Scf00074g00350, Peaxi162Scf00074g00363, Peaxi162Scf00074g00364, Peaxi162Scf00074g00430, Peaxi162Scf00074g00431, Peaxi162Scf00074g00527, Peaxi162Scf00074g00542, Peaxi162Scf00074g00624, Peaxi162Scf00074g00733, Peaxi162Scf00074g00819, Peaxi162Scf00074g00927, Peaxi162Scf00074g00929, Peaxi162Scf00074g01024, Peaxi162Scf00074g01033, Peaxi162Scf00074g01143, Peaxi162Scf00074g01217, Peaxi162Scf00074g01418, Peaxi162Scf00074g01527, Peaxi162Scf00074g01619, Peaxi162Scf00074g01622, Peaxi162Scf00074g01724, Peaxi162Scf00074g01820, Peaxi162Scf00074g01825,
Peaxi162Scf00074g01834, Peaxi162Scf00074g02036, Peaxi162Scf00074g02040, Peaxi162Scf00074g10019, Peaxi162Scf00074t00031, Peaxi162Scf00074t00061, Peaxi162Scf00075g00074, Peaxi162Scf00075g00125, Peaxi162Scf00075g01212, Peaxi162Scf00075g01236, Peaxi162Scf00075g01329, Peaxi162Scf00075g01331, Peaxi162Scf00075g01420, Peaxi162Scf00075g01421, Peaxi162Scf00075g01542, Peaxi162Scf00075g01549, Peaxi162Scf00075g01553, Peaxi162Scf00075g02123, Peaxi162Scf00076g00024, Peaxi162Scf00076g00027, Peaxi162Scf00076g00071, Peaxi162Scf00076g00074, Peaxi162Scf00076g00081, Peaxi162Scf00076g00111, Peaxi162Scf00076g00226,
Peaxi162Scf00076g00520, Peaxi162Scf00076g00523, Peaxi162Scf00076g00532, Peaxi162Scf00076g00620, Peaxi162Scf00076g00810, Peaxi162Scf00076g00811, Peaxi162Scf00076g00821, Peaxi162Scf00076g00918, Peaxi162Scf00076g00923, Peaxi162Scf00076g00929, Peaxi162Scf00076g01036, Peaxi162Scf00076g01042, Peaxi162Scf00076g01055, Peaxi162Scf00076g01057, Peaxi162Scf00076g10023, Peaxi162Scf00077g00077, Peaxi162Scf00077g00094, Peaxi162Scf00077g00117, Peaxi162Scf00077g00147, Peaxi162Scf00077g01710, Peaxi162Scf00078g00032, Peaxi162Scf00078g00042, Peaxi162Scf00078g00043, Peaxi162Scf00078g00103, Peaxi162Scf00078g00120,
Peaxi162Scf00078g00154, Peaxi162Scf00078g00177, Peaxi162Scf00078g00211, Peaxi162Scf00078g00231, Peaxi162Scf00078g00310, Peaxi162Scf00078g00338, Peaxi162Scf00078g00351, Peaxi162Scf00078g00420, Peaxi162Scf00078g00422, Peaxi162Scf00078g00534, Peaxi162Scf00078g00547, Peaxi162Scf00078g00616, Peaxi162Scf00078g00626, Peaxi162Scf00078g00710, Peaxi162Scf00078g00839, Peaxi162Scf00078g01131, Peaxi162Scf00078g01145, Peaxi162Scf00078g01219, Peaxi162Scf00078g01223, Peaxi162Scf00078g01324, Peaxi162Scf00078g01332, Peaxi162Scf00078g01420, Peaxi162Scf00079g00089, Peaxi162Scf00079g00103, Peaxi162Scf00079g00129,
Peaxi162Scf00079g00194, Peaxi162Scf00079g01418, Peaxi162Scf00079g01510, Peaxi162Scf00079g01915, Peaxi162Scf00079g01916, Peaxi162Scf00079g02016, Peaxi162Scf00079g02430, Peaxi162Scf00079g02431, Peaxi162Scf00079t00242, Peaxi162Scf00080g00064, Peaxi162Scf00080g00117, Peaxi162Scf00080g00515, Peaxi162Scf00080g00521, Peaxi162Scf00080g00522, Peaxi162Scf00080g01322, Peaxi162Scf00080t00052, Peaxi162Scf00081g00024, Peaxi162Scf00081g00064, Peaxi162Scf00081g00118, Peaxi162Scf00081g00274, Peaxi162Scf00081g01225, Peaxi162Scf00081g01320, Peaxi162Scf00081g01329, Peaxi162Scf00081g01330, Peaxi162Scf00081g01710,
Peaxi162Scf00081g01717, Peaxi162Scf00081g02226, Peaxi162Scf00082g00006, Peaxi162Scf00082g00018, Peaxi162Scf00082g00217, Peaxi162Scf00082g00818, Peaxi162Scf00083g00033, Peaxi162Scf00083g00156, Peaxi162Scf00083g00169, Peaxi162Scf00083g00420, Peaxi162Scf00083g00425, Peaxi162Scf00083g00513, Peaxi162Scf00083g00715, Peaxi162Scf00083g00821, Peaxi162Scf00083g00915, Peaxi162Scf00083g01217, Peaxi162Scf00083g01219, Peaxi162Scf00083g01229, Peaxi162Scf00083g01233, Peaxi162Scf00083g01311, Peaxi162Scf00083g01812, Peaxi162Scf00083t00121, Peaxi162Scf00084g00027, Peaxi162Scf00084g00028, Peaxi162Scf00084g00063,
Peaxi162Scf00084g00092, Peaxi162Scf00084g00168, Peaxi162Scf00084g00410, Peaxi162Scf00084g00918, Peaxi162Scf00084g01116, Peaxi162Scf00084g01118, Peaxi162Scf00084g01221, Peaxi162Scf00085g00045, Peaxi162Scf00085g00185, Peaxi162Scf00085g00235, Peaxi162Scf00085g00523, Peaxi162Scf00085g01311, Peaxi162Scf00086g00327, Peaxi162Scf00086g00329, Peaxi162Scf00086g00431, Peaxi162Scf00086g00434, Peaxi162Scf00086g00436, Peaxi162Scf00086g00916, Peaxi162Scf00086g01014, Peaxi162Scf00086g01114, Peaxi162Scf00086g02615, Peaxi162Scf00087g00043, Peaxi162Scf00087g00098, Peaxi162Scf00087g00126, Peaxi162Scf00087g00129,
Peaxi162Scf00087g00149, Peaxi162Scf00087g00199, Peaxi162Scf00087g02224, Peaxi162Scf00088g00012, Peaxi162Scf00088g00013, Peaxi162Scf00088g00016, Peaxi162Scf00088g00035, Peaxi162Scf00088g00042, Peaxi162Scf00088g00052, Peaxi162Scf00088g00055, Peaxi162Scf00088g00061, Peaxi162Scf00088g00063, Peaxi162Scf00088g00076, Peaxi162Scf00088g00085, Peaxi162Scf00088g00214, Peaxi162Scf00088g00521, Peaxi162Scf00088g00614, Peaxi162Scf00088g00820, Peaxi162Scf00088g00912, Peaxi162Scf00088g00919, Peaxi162Scf00088g01010, Peaxi162Scf00088g01011, Peaxi162Scf00088g01025, Peaxi162Scf00088g01110, Peaxi162Scf00088g01218,
Peaxi162Scf00088g01225, Peaxi162Scf00088g01510, Peaxi162Scf00088g01621, Peaxi162Scf00088g01622, Peaxi162Scf00088g01625, Peaxi162Scf00088g01714, Peaxi162Scf00088g01715, Peaxi162Scf00089g00005, Peaxi162Scf00089g00023, Peaxi162Scf00089g00072, Peaxi162Scf00089g00084, Peaxi162Scf00089g00125, Peaxi162Scf00089g00236, Peaxi162Scf00089g00238, Peaxi162Scf00089g00323, Peaxi162Scf00089g00329, Peaxi162Scf00089g00422, Peaxi162Scf00089g00624, Peaxi162Scf00089g00625, Peaxi162Scf00089g00639, Peaxi162Scf00089g00717, Peaxi162Scf00089g00721, Peaxi162Scf00089g00842, Peaxi162Scf00089g00843, Peaxi162Scf00089g00938,
Peaxi162Scf00089g01019, Peaxi162Scf00089g01024, Peaxi162Scf00089g01026, Peaxi162Scf00089g01240, Peaxi162Scf00089g01330, Peaxi162Scf00089g01345, Peaxi162Scf00089g01519, Peaxi162Scf00089g01522, Peaxi162Scf00089g01625, Peaxi162Scf00089g01633, Peaxi162Scf00089g01727, Peaxi162Scf00089g01729, Peaxi162Scf00089g01735, Peaxi162Scf00089g01848, Peaxi162Scf00089t00101, Peaxi162Scf00090g00073, Peaxi162Scf00090g00126, Peaxi162Scf00090g00168, Peaxi162Scf00090g00813, Peaxi162Scf00090g00914, Peaxi162Scf00090g02114, Peaxi162Scf00090t00101, Peaxi162Scf00091g00013, Peaxi162Scf00091g00063, Peaxi162Scf00091g00074,
Peaxi162Scf00091g00118, Peaxi162Scf00091g00169, Peaxi162Scf00091g00717, Peaxi162Scf00091g01210, Peaxi162Scf00092g00016, Peaxi162Scf00092g00022, Peaxi162Scf00092g00119, Peaxi162Scf00092g00131, Peaxi162Scf00092g00152, Peaxi162Scf00092g00172, Peaxi162Scf00092g00221, Peaxi162Scf00092g00321, Peaxi162Scf00092g00415, Peaxi162Scf00092g00515, Peaxi162Scf00092g00620, Peaxi162Scf00092g01021, Peaxi162Scf00092g01413, Peaxi162Scf00092g01416, Peaxi162Scf00092g01519, Peaxi162Scf00093g00047, Peaxi162Scf00094g00024, Peaxi162Scf00094g00101, Peaxi162Scf00094g00151, Peaxi162Scf00094g00161, Peaxi162Scf00094g01121,
Peaxi162Scf00094g01811, Peaxi162Scf00094g02018, Peaxi162Scf00095g00034, Peaxi162Scf00095g00121, Peaxi162Scf00095g00411, Peaxi162Scf00095g00416, Peaxi162Scf00095g00526, Peaxi162Scf00095g00719, Peaxi162Scf00095g00920, Peaxi162Scf00096g00063, Peaxi162Scf00096g00068, Peaxi162Scf00096g00086, Peaxi162Scf00096g00093, Peaxi162Scf00096g00189, Peaxi162Scf00096g00416, Peaxi162Scf00096g01114, Peaxi162Scf00096g01116, Peaxi162Scf00096g01721, Peaxi162Scf00096g01841, Peaxi162Scf00096g01849, Peaxi162Scf00097g00073, Peaxi162Scf00097g00108, Peaxi162Scf00097g00118, Peaxi162Scf00097g00152, Peaxi162Scf00097g00232,
Peaxi162Scf00097g00610, Peaxi162Scf00097g01013, Peaxi162Scf00097g01810, Peaxi162Scf00097g02011, Peaxi162Scf00097g02317, Peaxi162Scf00098g00012, Peaxi162Scf00098g00024, Peaxi162Scf00098g00068, Peaxi162Scf00098g00113, Peaxi162Scf00098g00116, Peaxi162Scf00098g00610, Peaxi162Scf00098g00710, Peaxi162Scf00098g00814, Peaxi162Scf00098g01412, Peaxi162Scf00098g01534, Peaxi162Scf00099g00033, Peaxi162Scf00099g00076, Peaxi162Scf00099g01818, Peaxi162Scf00100g00017, Peaxi162Scf00100g00081, Peaxi162Scf00100g00724, Peaxi162Scf00100g00811, Peaxi162Scf00100g01521, Peaxi162Scf00101g00114, Peaxi162Scf00101g00121,
Peaxi162Scf00101t00081, Peaxi162Scf00101t00151, Peaxi162Scf00102g00014, Peaxi162Scf00102g00106, Peaxi162Scf00102g00108, Peaxi162Scf00102g00119, Peaxi162Scf00102g00521, Peaxi162Scf00102g00628, Peaxi162Scf00102g00630, Peaxi162Scf00102g00633, Peaxi162Scf00102g00720, Peaxi162Scf00102g00730, Peaxi162Scf00102g00731, Peaxi162Scf00102g00836, Peaxi162Scf00102g00931, Peaxi162Scf00102g01047, Peaxi162Scf00102g01055, Peaxi162Scf00102g01135, Peaxi162Scf00102g01137, Peaxi162Scf00102g01144, Peaxi162Scf00102g01217, Peaxi162Scf00102g01229, Peaxi162Scf00102g01235, Peaxi162Scf00102g01243, Peaxi162Scf00102g01347,
Peaxi162Scf00102g01348, Peaxi162Scf00102g01360, Peaxi162Scf00102g01516, Peaxi162Scf00102g01519, Peaxi162Scf00102g01534, Peaxi162Scf00102g01544, Peaxi162Scf00102g01550, Peaxi162Scf00102g01717, Peaxi162Scf00102g01740, Peaxi162Scf00102g01754, Peaxi162Scf00102g01852, Peaxi162Scf00102g01854, Peaxi162Scf00102g01858, Peaxi162Scf00102g01874, Peaxi162Scf00102g01877, Peaxi162Scf00103g00008, Peaxi162Scf00103g00067, Peaxi162Scf00103g00097, Peaxi162Scf00103g00113, Peaxi162Scf00103g00179, Peaxi162Scf00103g01213, Peaxi162Scf00103g01216, Peaxi162Scf00103g01310, Peaxi162Scf00103g01619, Peaxi162Scf00104g00014,
Peaxi162Scf00104g00071, Peaxi162Scf00104g00083, Peaxi162Scf00104g00156, Peaxi162Scf00104g00191, Peaxi162Scf00104g00322, Peaxi162Scf00104g01925, Peaxi162Scf00105g00011, Peaxi162Scf00105g00313, Peaxi162Scf00105g00511, Peaxi162Scf00105g00615, Peaxi162Scf00105g00818, Peaxi162Scf00105g01225, Peaxi162Scf00105g01228, Peaxi162Scf00105g01315, Peaxi162Scf00105g01417, Peaxi162Scf00105g01423, Peaxi162Scf00105g01445, Peaxi162Scf00106g00037, Peaxi162Scf00106g00042, Peaxi162Scf00106g00075, Peaxi162Scf00106g00116, Peaxi162Scf00106g00162, Peaxi162Scf00106g00312, Peaxi162Scf00106g00322, Peaxi162Scf00106g00324,
Peaxi162Scf00106g00326, Peaxi162Scf00106g00424, Peaxi162Scf00106g00433, Peaxi162Scf00106g00614, Peaxi162Scf00106g00618, Peaxi162Scf00106g01117, Peaxi162Scf00106g01317, Peaxi162Scf00106g01616, Peaxi162Scf00106g02313, Peaxi162Scf00106t00121, Peaxi162Scf00107g00141, Peaxi162Scf00107g00176, Peaxi162Scf00107g00211, Peaxi162Scf00108g00002, Peaxi162Scf00108g00073, Peaxi162Scf00108g00089, Peaxi162Scf00108g00121, Peaxi162Scf00108g00712, Peaxi162Scf00108g01212, Peaxi162Scf00108g01217, Peaxi162Scf00108g01311, Peaxi162Scf00109g00056, Peaxi162Scf00109g00087, Peaxi162Scf00109g00129, Peaxi162Scf00109g00139,
Peaxi162Scf00109g00144, Peaxi162Scf00109g00515, Peaxi162Scf00110g00013, Peaxi162Scf00110g00122, Peaxi162Scf00110g00197, Peaxi162Scf00110g00719, Peaxi162Scf00110g00818, Peaxi162Scf00110g02021, Peaxi162Scf00110g02023, Peaxi162Scf00110t00201, Peaxi162Scf00111g00085, Peaxi162Scf00111g00086, Peaxi162Scf00111g00102, Peaxi162Scf00111g00122, Peaxi162Scf00111g00628, Peaxi162Scf00111g00631, Peaxi162Scf00111g00715, Peaxi162Scf00111g00826, Peaxi162Scf00111g01136, Peaxi162Scf00111g01143, Peaxi162Scf00111g01233, Peaxi162Scf00111g01320, Peaxi162Scf00111g01322, Peaxi162Scf00111g01327, Peaxi162Scf00111g01456,
Peaxi162Scf00111g01465, Peaxi162Scf00111g01478, Peaxi162Scf00111g10126, Peaxi162Scf00111g10127, Peaxi162Scf00111t00141, Peaxi162Scf00112g00072, Peaxi162Scf00112g00104, Peaxi162Scf00112g00110, Peaxi162Scf00112g00186, Peaxi162Scf00112g01915, Peaxi162Scf00112g02222, Peaxi162Scf00113g00182, Peaxi162Scf00114g00035, Peaxi162Scf00114g00043, Peaxi162Scf00114g00110, Peaxi162Scf00114g00212, Peaxi162Scf00114g00811, Peaxi162Scf00114g01016, Peaxi162Scf00115g00014, Peaxi162Scf00115g00047, Peaxi162Scf00115g00056, Peaxi162Scf00115g00102, Peaxi162Scf00116g00042, Peaxi162Scf00116g00043, Peaxi162Scf00116g00106,
Peaxi162Scf00116g00113, Peaxi162Scf00116g00117, Peaxi162Scf00116g00163, Peaxi162Scf00116g01011, Peaxi162Scf00116g01621, Peaxi162Scf00117g00005, Peaxi162Scf00117g00052, Peaxi162Scf00117g00113, Peaxi162Scf00117g00144, Peaxi162Scf00117g00314, Peaxi162Scf00117g01317, Peaxi162Scf00117g01729, Peaxi162Scf00117g01731, Peaxi162Scf00118g00016, Peaxi162Scf00118g00061, Peaxi162Scf00118g00109, Peaxi162Scf00118g00149, Peaxi162Scf00118g00205, Peaxi162Scf00118g01923, Peaxi162Scf00119g00016, Peaxi162Scf00119g00017, Peaxi162Scf00119g00028, Peaxi162Scf00119g00074, Peaxi162Scf00119g00137, Peaxi162Scf00119g00412,
Peaxi162Scf00119g00624, Peaxi162Scf00119g00626, Peaxi162Scf00119g00722, Peaxi162Scf00119g00942, Peaxi162Scf00119g01015, Peaxi162Scf00119g01215, Peaxi162Scf00119g01535, Peaxi162Scf00120g00014, Peaxi162Scf00120g00024, Peaxi162Scf00120g00071, Peaxi162Scf00120g00155, Peaxi162Scf00120g00213, Peaxi162Scf00120g00310, Peaxi162Scf00120g00519, Peaxi162Scf00120g00521, Peaxi162Scf00120g00716, Peaxi162Scf00120g00720, Peaxi162Scf00120g10023, Peaxi162Scf00120t00141, Peaxi162Scf00121g00018, Peaxi162Scf00121g00023, Peaxi162Scf00121g00024, Peaxi162Scf00121g00048, Peaxi162Scf00121g00119, Peaxi162Scf00121g00178,
Peaxi162Scf00121g00213, Peaxi162Scf00121g00222, Peaxi162Scf00121g00244, Peaxi162Scf00121g00315, Peaxi162Scf00121g00417, Peaxi162Scf00121g02010, Peaxi162Scf00122g00176, Peaxi162Scf00122g00211, Peaxi162Scf00122g00725, Peaxi162Scf00122g00811, Peaxi162Scf00122g01719, Peaxi162Scf00122g01720, Peaxi162Scf00122g01722, Peaxi162Scf00122g02520, Peaxi162Scf00122t00061, Peaxi162Scf00123g00003, Peaxi162Scf00123g00014, Peaxi162Scf00123g00122, Peaxi162Scf00123g01118, Peaxi162Scf00123g01721, Peaxi162Scf00123t00071, Peaxi162Scf00124g00149, Peaxi162Scf00124g00614, Peaxi162Scf00124g00810, Peaxi162Scf00124g01311,
Peaxi162Scf00124g01414, Peaxi162Scf00124g01419, Peaxi162Scf00124g01724, Peaxi162Scf00124g01740, Peaxi162Scf00125g00233, Peaxi162Scf00125g00511, Peaxi162Scf00125g00710, Peaxi162Scf00125g01021, Peaxi162Scf00125g01318, Peaxi162Scf00126g00012, Peaxi162Scf00126g00093, Peaxi162Scf00126g00117, Peaxi162Scf00126g00127, Peaxi162Scf00126g00322, Peaxi162Scf00126g00626, Peaxi162Scf00126g00814, Peaxi162Scf00126g01125, Peaxi162Scf00126g01226, Peaxi162Scf00126g01412, Peaxi162Scf00126g01616, Peaxi162Scf00126g01620, Peaxi162Scf00127g00015, Peaxi162Scf00127g00132, Peaxi162Scf00127g00146, Peaxi162Scf00127g00166,
Peaxi162Scf00127g01814, Peaxi162Scf00127g01816, Peaxi162Scf00128g00022, Peaxi162Scf00128g00023, Peaxi162Scf00128g00033, Peaxi162Scf00128g00134, Peaxi162Scf00128g00135, Peaxi162Scf00128g00139, Peaxi162Scf00128g00447, Peaxi162Scf00128g00454, Peaxi162Scf00128g00550, Peaxi162Scf00128g00624, Peaxi162Scf00128g00627, Peaxi162Scf00128g00723, Peaxi162Scf00128g00725, Peaxi162Scf00128g00732, Peaxi162Scf00128g00739, Peaxi162Scf00128g00740, Peaxi162Scf00128g00833, Peaxi162Scf00128g00925, Peaxi162Scf00128g00929, Peaxi162Scf00128g00930, Peaxi162Scf00128g00941, Peaxi162Scf00128g01010, Peaxi162Scf00128g01033,
Peaxi162Scf00128g01036, Peaxi162Scf00128g01045, Peaxi162Scf00128g01130, Peaxi162Scf00128g01229, Peaxi162Scf00128g01329, Peaxi162Scf00128g01418, Peaxi162Scf00128g01631, Peaxi162Scf00128g01633, Peaxi162Scf00128g01720, Peaxi162Scf00128g01744, Peaxi162Scf00128g01747, Peaxi162Scf00128g01758, Peaxi162Scf00128g01773, Peaxi162Scf00128t00051, Peaxi162Scf00129g00001, Peaxi162Scf00129g00014, Peaxi162Scf00129g00042, Peaxi162Scf00129g00126, Peaxi162Scf00129g00127, Peaxi162Scf00129g00149, Peaxi162Scf00129g00430, Peaxi162Scf00129g00539, Peaxi162Scf00129g00636, Peaxi162Scf00129g00822, Peaxi162Scf00129g00823,
Peaxi162Scf00129g00826, Peaxi162Scf00129g01034, Peaxi162Scf00129g01036, Peaxi162Scf00129g01233, Peaxi162Scf00129g01535, Peaxi162Scf00129g01660, Peaxi162Scf00129g01661, Peaxi162Scf00129g01669, Peaxi162Scf00129g01670, Peaxi162Scf00130g00016, Peaxi162Scf00130g00019, Peaxi162Scf00130g00043, Peaxi162Scf00130g00112, Peaxi162Scf00130g00127, Peaxi162Scf00130g00214, Peaxi162Scf00130g00316, Peaxi162Scf00130g00325, Peaxi162Scf00130g00423, Peaxi162Scf00130g00521, Peaxi162Scf00130g00723, Peaxi162Scf00130g00824, Peaxi162Scf00130g00829, Peaxi162Scf00130g00832, Peaxi162Scf00130g01016, Peaxi162Scf00130g01110,
Peaxi162Scf00130g01129, Peaxi162Scf00130g01133, Peaxi162Scf00130g01216, Peaxi162Scf00130g01324, Peaxi162Scf00131g00006, Peaxi162Scf00131g00007, Peaxi162Scf00131g00029, Peaxi162Scf00131g00101, Peaxi162Scf00131g00138, Peaxi162Scf00131g00192, Peaxi162Scf00131g00510, Peaxi162Scf00131g00719, Peaxi162Scf00131g01512, Peaxi162Scf00131g10029, Peaxi162Scf00132g00024, Peaxi162Scf00132g00057, Peaxi162Scf00132g00067, Peaxi162Scf00132g00074, Peaxi162Scf00132g00079, Peaxi162Scf00132g00229, Peaxi162Scf00132g00720, Peaxi162Scf00132g00910, Peaxi162Scf00132g00911, Peaxi162Scf00132g01513, Peaxi162Scf00132g01516,
Peaxi162Scf00133g00016, Peaxi162Scf00133g00024, Peaxi162Scf00133g00128, Peaxi162Scf00133g00143, Peaxi162Scf00133g00166, Peaxi162Scf00133g00527, Peaxi162Scf00133g01414, Peaxi162Scf00133g01415, Peaxi162Scf00134g00189, Peaxi162Scf00134g01213, Peaxi162Scf00134g01413, Peaxi162Scf00134g02023, Peaxi162Scf00135g00017, Peaxi162Scf00135g00056, Peaxi162Scf00136g00057, Peaxi162Scf00136g00058, Peaxi162Scf00136g00620, Peaxi162Scf00136g01814, Peaxi162Scf00136g02012, Peaxi162Scf00137g00124, Peaxi162Scf00137g01812, Peaxi162Scf00137g02116, Peaxi162Scf00138g00032, Peaxi162Scf00138g00092, Peaxi162Scf00138g00153,
Peaxi162Scf00138g00610, Peaxi162Scf00138g00716, Peaxi162Scf00139g00013, Peaxi162Scf00139g00051, Peaxi162Scf00139g00056, Peaxi162Scf00139g00098, Peaxi162Scf00139g00615, Peaxi162Scf00139g00717, Peaxi162Scf00139g01117, Peaxi162Scf00139g01221, Peaxi162Scf00139g01223, Peaxi162Scf00140g00012, Peaxi162Scf00140g00015, Peaxi162Scf00140g00021, Peaxi162Scf00140g00079, Peaxi162Scf00140g00212, Peaxi162Scf00140g00812, Peaxi162Scf00140g01310, Peaxi162Scf00140t00132, Peaxi162Scf00141g00009, Peaxi162Scf00141g00011, Peaxi162Scf00141g00022, Peaxi162Scf00141g00032, Peaxi162Scf00141g00048, Peaxi162Scf00141g00130,
Peaxi162Scf00141g00214, Peaxi162Scf00141g00215, Peaxi162Scf00141g00334, Peaxi162Scf00141g00622, Peaxi162Scf00141g01119, Peaxi162Scf00141g01220, Peaxi162Scf00141g01227, Peaxi162Scf00145g00061, Peaxi162Scf00145g00117, Peaxi162Scf00145g00156, Peaxi162Scf00145g00215, Peaxi162Scf00145g00916, Peaxi162Scf00145g00917, Peaxi162Scf00145g01112, Peaxi162Scf00145g01311, Peaxi162Scf00145g01530, Peaxi162Scf00145g01719, Peaxi162Scf00145t00022, Peaxi162Scf00146g00026, Peaxi162Scf00146g00049, Peaxi162Scf00146g00085, Peaxi162Scf00146g00097, Peaxi162Scf00146g00411, Peaxi162Scf00146g00813, Peaxi162Scf00146g01319,
Peaxi162Scf00147g00093, Peaxi162Scf00147g00312, Peaxi162Scf00147g00615, Peaxi162Scf00147g01410, Peaxi162Scf00147g01412, Peaxi162Scf00147g01713, Peaxi162Scf00148g00088, Peaxi162Scf00148g00114, Peaxi162Scf00148g00149, Peaxi162Scf00149g00011, Peaxi162Scf00149g00049, Peaxi162Scf00149g00222, Peaxi162Scf00149g00518, Peaxi162Scf00149g00811, Peaxi162Scf00149g00918, Peaxi162Scf00149g00920, Peaxi162Scf00149g01016, Peaxi162Scf00149g01112, Peaxi162Scf00149t00051, Peaxi162Scf00149t00091, Peaxi162Scf00149t00101, Peaxi162Scf00150g00019, Peaxi162Scf00150g00079, Peaxi162Scf00150g00126, Peaxi162Scf00150g00810,
Peaxi162Scf00150g00912, Peaxi162Scf00150g00916, Peaxi162Scf00150g01615, Peaxi162Scf00150g10111, Peaxi162Scf00152g00067, Peaxi162Scf00152g00111, Peaxi162Scf00152g00131, Peaxi162Scf00152g00135, Peaxi162Scf00152g00533, Peaxi162Scf00152g00711, Peaxi162Scf00152g00725, Peaxi162Scf00152g00731, Peaxi162Scf00152g00825, Peaxi162Scf00152g00828, Peaxi162Scf00152g00829, Peaxi162Scf00152g00930, Peaxi162Scf00152g00931, Peaxi162Scf00152g01019, Peaxi162Scf00152g01021, Peaxi162Scf00152g01120, Peaxi162Scf00152g01338, Peaxi162Scf00152g01342, Peaxi162Scf00152g01427, Peaxi162Scf00152g01528, Peaxi162Scf00152g01538,
Peaxi162Scf00153g00093, Peaxi162Scf00153g00101, Peaxi162Scf00153g01023, Peaxi162Scf00153g01028, Peaxi162Scf00153g01033, Peaxi162Scf00153g01321, Peaxi162Scf00153g01715, Peaxi162Scf00153g01843, Peaxi162Scf00154g00223, Peaxi162Scf00154g00229, Peaxi162Scf00154g00319, Peaxi162Scf00154g00426, Peaxi162Scf00154g00427, Peaxi162Scf00154g00511, Peaxi162Scf00154g00518, Peaxi162Scf00154g00520, Peaxi162Scf00154g00716, Peaxi162Scf00154g00718, Peaxi162Scf00154g00819, Peaxi162Scf00154g00924, Peaxi162Scf00154g01021, Peaxi162Scf00154g01022, Peaxi162Scf00155g00029, Peaxi162Scf00155g00071, Peaxi162Scf00155g00096,
Peaxi162Scf00155g00134, Peaxi162Scf00156g00012, Peaxi162Scf00156g00014, Peaxi162Scf00156g00112, Peaxi162Scf00156g00119, Peaxi162Scf00156g00215, Peaxi162Scf00156g00915, Peaxi162Scf00156g00916, Peaxi162Scf00156g01213, Peaxi162Scf00157g00014, Peaxi162Scf00157g00213, Peaxi162Scf00157g00415, Peaxi162Scf00157g00417, Peaxi162Scf00157g01535, Peaxi162Scf00157g01537, Peaxi162Scf00157g01645, Peaxi162Scf00157g01646, Peaxi162Scf00157t00021, Peaxi162Scf00158g00095, Peaxi162Scf00158g00171, Peaxi162Scf00158g00231, Peaxi162Scf00158g00318, Peaxi162Scf00158g00321, Peaxi162Scf00158g00413, Peaxi162Scf00159g00031,
Peaxi162Scf00159g00078, Peaxi162Scf00159g00084, Peaxi162Scf00159g00092, Peaxi162Scf00159g00113, Peaxi162Scf00159g00116, Peaxi162Scf00159g00123, Peaxi162Scf00159g00820, Peaxi162Scf00159g00911, Peaxi162Scf00159g01028, Peaxi162Scf00159g01112, Peaxi162Scf00159g01650, Peaxi162Scf00160g00022, Peaxi162Scf00160g00030, Peaxi162Scf00160g00037, Peaxi162Scf00160g00053, Peaxi162Scf00160g00117, Peaxi162Scf00160g00146, Peaxi162Scf00160g00147, Peaxi162Scf00160g00212, Peaxi162Scf00160g00418, Peaxi162Scf00160g00511, Peaxi162Scf00160g00527, Peaxi162Scf00160g00717, Peaxi162Scf00160g00719, Peaxi162Scf00160g00829,
Peaxi162Scf00160g00838, Peaxi162Scf00160g00916, Peaxi162Scf00160g01332, Peaxi162Scf00160g01336, Peaxi162Scf00160g01424, Peaxi162Scf00160g01636, Peaxi162Scf00160g01640, Peaxi162Scf00160g01643, Peaxi162Scf00160g01739, Peaxi162Scf00160g01740, Peaxi162Scf00160g01756, Peaxi162Scf00161g00089, Peaxi162Scf00161g00121, Peaxi162Scf00161g00144, Peaxi162Scf00161g01216, Peaxi162Scf00162g00092, Peaxi162Scf00162g00415, Peaxi162Scf00163g00051, Peaxi162Scf00163g00217, Peaxi162Scf00163g01014, Peaxi162Scf00164g00155, Peaxi162Scf00164g00313, Peaxi162Scf00164g00414, Peaxi162Scf00164g00512, Peaxi162Scf00164g00525,
Peaxi162Scf00164g01413, Peaxi162Scf00164g01414, Peaxi162Scf00164g01416, Peaxi162Scf00164g01517, Peaxi162Scf00164g01522, Peaxi162Scf00165g00103, Peaxi162Scf00165g00119, Peaxi162Scf00165g00129, Peaxi162Scf00165g00142, Peaxi162Scf00165g00212, Peaxi162Scf00165g00710, Peaxi162Scf00165g00912, Peaxi162Scf00165g01014, Peaxi162Scf00165g01317, Peaxi162Scf00165g01322, Peaxi162Scf00165g01518, Peaxi162Scf00165g01722, Peaxi162Scf00165g01815, Peaxi162Scf00165t00181, Peaxi162Scf00166g00047, Peaxi162Scf00166g00053, Peaxi162Scf00166g00066, Peaxi162Scf00166g00328, Peaxi162Scf00166g00342, Peaxi162Scf00166g00427,
Peaxi162Scf00166g00525, Peaxi162Scf00166g00636, Peaxi162Scf00166g00640, Peaxi162Scf00166g00645, Peaxi162Scf00166g01031, Peaxi162Scf00166g01046, Peaxi162Scf00166g01052, Peaxi162Scf00166t00101, Peaxi162Scf00167g00017, Peaxi162Scf00167g00126, Peaxi162Scf00167g00135, Peaxi162Scf00167g00138, Peaxi162Scf00167g00732, Peaxi162Scf00167g01017, Peaxi162Scf00167g01019, Peaxi162Scf00167g01120, Peaxi162Scf00167g01221, Peaxi162Scf00167g01329, Peaxi162Scf00167t00041, Peaxi162Scf00168g00311, Peaxi162Scf00168g00410, Peaxi162Scf00168g00518, Peaxi162Scf00168g00920, Peaxi162Scf00168g01522, Peaxi162Scf00168g01610,
Peaxi162Scf00168g01736, Peaxi162Scf00168g01739, Peaxi162Scf00169g00008, Peaxi162Scf00169g00036, Peaxi162Scf00169g00073, Peaxi162Scf00169g00094, Peaxi162Scf00169g00218, Peaxi162Scf00169g00220, Peaxi162Scf00169g00715, Peaxi162Scf00169g00716, Peaxi162Scf00169g00820, Peaxi162Scf00169g00825, Peaxi162Scf00169g00915, Peaxi162Scf00169g00923, Peaxi162Scf00169g01410, Peaxi162Scf00169t00011, Peaxi162Scf00170g00008, Peaxi162Scf00170g00925, Peaxi162Scf00170g01223, Peaxi162Scf00170g01231, Peaxi162Scf00171g00006, Peaxi162Scf00171g00028, Peaxi162Scf00171g00030, Peaxi162Scf00171g00034, Peaxi162Scf00171g00037,
Peaxi162Scf00171g00054, Peaxi162Scf00171g00086, Peaxi162Scf00171g00240, Peaxi162Scf00171g00243, Peaxi162Scf00171g00246, Peaxi162Scf00171g00532, Peaxi162Scf00171g00533, Peaxi162Scf00171g00619, Peaxi162Scf00171g00733, Peaxi162Scf00171g00822, Peaxi162Scf00171g01121, Peaxi162Scf00172g00071, Peaxi162Scf00172g00092, Peaxi162Scf00173g00033, Peaxi162Scf00173g00074, Peaxi162Scf00173g00324, Peaxi162Scf00173g00611, Peaxi162Scf00173g01210, Peaxi162Scf00174g00062, Peaxi162Scf00174g00065, Peaxi162Scf00174g00083, Peaxi162Scf00174g00135, Peaxi162Scf00174g00137, Peaxi162Scf00174g00138, Peaxi162Scf00174g00164,
Peaxi162Scf00174g00222, Peaxi162Scf00174g00314, Peaxi162Scf00174g00814, Peaxi162Scf00174g01118, Peaxi162Scf00174g01414, Peaxi162Scf00175g00022, Peaxi162Scf00175g00054, Peaxi162Scf00175g00122, Peaxi162Scf00175g00336, Peaxi162Scf00175g00418, Peaxi162Scf00175g00426, Peaxi162Scf00175g00529, Peaxi162Scf00175g00713, Peaxi162Scf00175g01036, Peaxi162Scf00175g01131, Peaxi162Scf00176g00025, Peaxi162Scf00176g00104, Peaxi162Scf00176g00133, Peaxi162Scf00176g01639, Peaxi162Scf00177g00109, Peaxi162Scf00177g00216, Peaxi162Scf00177g00416, Peaxi162Scf00177g00511, Peaxi162Scf00177g00616, Peaxi162Scf00177g00619,
Peaxi162Scf00177g01230, Peaxi162Scf00178g00147, Peaxi162Scf00178g00615, Peaxi162Scf00178g00711, Peaxi162Scf00178g01014, Peaxi162Scf00178g01719, Peaxi162Scf00179g00126, Peaxi162Scf00179g00221, Peaxi162Scf00179g00222, Peaxi162Scf00179g00316, Peaxi162Scf00179g00526, Peaxi162Scf00179g00527, Peaxi162Scf00179g00534, Peaxi162Scf00179g00544, Peaxi162Scf00179g00625, Peaxi162Scf00179g00627, Peaxi162Scf00180g00010, Peaxi162Scf00180g00098, Peaxi162Scf00180g00216, Peaxi162Scf00180g00312, Peaxi162Scf00182g00014, Peaxi162Scf00182g00045, Peaxi162Scf00182g00113, Peaxi162Scf00182g00711, Peaxi162Scf00182g01115
